D-erythroascorbate biosynthesis in Mixia osmundae IAM 14324

Class: Cofactor biosynthesis. Proteins placed by automatic annotation (unreviewed entries).

Other members. Genes: Mo00416 (E5Q_00416, G7DTC3)
